# Tyrosine metabolism - Flavobacterium panici
KEGG pathway fpb00350
Organism: Flavobacterium panici (Prokaryotes > Bacteria > Bacteroidota > Flavobacterium)
Projected from a reference pathway through KEGG orthologs, so not all of it need apply to this organism.
Class: Metabolism > Amino acid metabolism

Tyrosine degradation, tyrosine => homogentisate (module M00044, partly present):
1. L-Tyrosine <=> 3-(4-Hydroxyphenyl)pyruvate. L-Tyrosine + 2-Oxoglutarate <=> 3-(4-Hydroxyphenyl)pyruvate + L-Glutamate (R00734, EC 2.6.1.1, 2.6.1.9). Catalysed by aspartate aminotransferase: NLJ00_09240, NLJ00_12215; histidinol-phosphate aminotransferase: hisC (NLJ00_18315), NLJ00_01390.
2. 3-(4-Hydroxyphenyl)pyruvate => Homogentisate. 3-(4-Hydroxyphenyl)pyruvate + Oxygen <=> Homogentisate + CO2 (R02521, EC 1.13.11.27). Catalysed by 4-hydroxyphenylpyruvate dioxygenase: hppD (NLJ00_04025).
3. Homogentisate => 4-Maleylacetoacetate. Homogentisate + Oxygen <=> 4-Maleylacetoacetate (R02519, EC 1.13.11.5). Catalysed by homogentisate 1,2-dioxygenase: NLJ00_04020.
4. 4-Maleylacetoacetate => 4-Fumarylacetoacetate. Reaction R03181. No gene is listed for this step.
5. 4-Fumarylacetoacetate => Acetoacetate + Fumarate. Acetoacetate + Fumarate <=> 4-Fumarylacetoacetate + H2O (R01364, EC 3.7.1.2). Catalysed by fumarylacetoacetase: fahA (NLJ00_15880).
